FMN biosynthesis in Zophobihabitans entericus

Class: Cofactor biosynthesis. Proteins placed by automatic annotation (unreviewed entries).

Sub-pathway: FMN from riboflavin (ATP route)
Step 1 of 1: riboflavin kinase (EC 2.7.1.26); FAD synthase (EC 2.7.7.2). Genes: ribF (IPMB12_11265, A0A6G9IDA8)
  riboflavin + ATP = FMN + ADP + H(+) [RHEA:14357]
  FMN + ATP + H(+) = FAD + diphosphate [RHEA:17237]
